Glutamine biosynthesis in Stigmatella aurantiaca DW43-1

Genome GCF_000165485.1 (Myxococcota); 6 of 6 orthologous groups present.

- GdhA, Glutamate dehydrogenase (COG0334; EC 1.4.1.2;EC 1.4.1.4): STAUR_RS23190 (WP_002612954.1, 516 aa), STAUR_RS32185 (WP_013377359.1, 409 aa)
  L-glutamate + NAD(+) + H2O = 2-oxoglutarate + NH4(+) + NADH + H(+); L-glutamate + NADP(+) + H2O = 2-oxoglutarate + NH4(+) + NADPH + H(+)
- GlnA, Glutamine synthetase (COG0174; EC 6.3.1.2): STAUR_RS18925 (WP_002620013.1, 479 aa), STAUR_RS31040 (WP_187323537.1, 485 aa), STAUR_RS33625 (WP_013377504.1, 444 aa)
  L-glutamate + NH4(+) + ATP = L-glutamine + ADP + phosphate + H(+)
- GltB1, Glutamate synthase domain 1 (COG0067; EC 1.4.1.13): STAUR_RS19130 (WP_002614165.1, 1520 aa)
  2 L-glutamate + NADP(+) = L-glutamine + 2-oxoglutarate + NADPH + H(+)
- GltB2, Glutamate synthase domain 2 (COG0069; EC 1.4.1.13): STAUR_RS19130 (WP_002614165.1, 1520 aa)
  2 L-glutamate + NADP(+) = L-glutamine + 2-oxoglutarate + NADPH + H(+)
- GltB3, Glutamate synthase domain 3 (COG0070; EC 1.4.1.13): STAUR_RS19130 (WP_002614165.1, 1520 aa)
  2 L-glutamate + NADP(+) = L-glutamine + 2-oxoglutarate + NADPH + H(+)
- GltD, NADPH-dependent glutamate synthase small chain (COG0493; EC 1.4.1.13): STAUR_RS19125 (WP_013375946.1, 487 aa), STAUR_RS29725 (WP_002617490.1, 1259 aa), STAUR_RS39470 (WP_013378162.1, 448 aa)
  2 L-glutamate + NADP(+) = L-glutamine + 2-oxoglutarate + NADPH + H(+)
